Pathway: Propanoate metabolism - Halomonas elongata
KEGG pathway hel00640
Organism: Halomonas elongata (Prokaryotes > Bacteria > other Gammaproteobacteria > Halomonas)
Genes are placed on KEGG's reference pathway by orthology. The organism may not use every step.
Class: Metabolism > Carbohydrate metabolism

## Reactions
- Propenoyl-CoA <=> 3-Hydroxypropionyl-CoA. 3-Hydroxypropionyl-CoA <=> Propenoyl-CoA + H2O (R03045, EC 4.2.1.17). Catalysed by 3-hydroxyacyl-CoA dehydrogenase / enoyl-CoA hydratase / 3-hydroxybutyryl-CoA epimerase / enoyl-CoA isomerase: fadB (HELO_1758).
- 3-Oxopropanoate => Acetyl-CoA. 3-Oxopropanoate + CoA + NAD+ <=> Acetyl-CoA + CO2 + NADH + H+ (R00705, EC 1.2.1.18, 1.2.1.27). Catalysed by malonate-semialdehyde dehydrogenase (acetylating) / methylmalonate-semialdehyde dehydrogenase: mmsA3 (HELO_4230), mmsA2 (HELO_1292), mmsA1 (HELO_1515).
- 3-Oxopropanoate => Acetyl-CoA. 3-Oxopropanoate + CoA + NADP+ <=> Acetyl-CoA + CO2 + NADPH + H+ (R00706, EC 1.2.1.18). Catalysed by malonate-semialdehyde dehydrogenase (acetylating) / methylmalonate-semialdehyde dehydrogenase: mmsA3, mmsA2, mmsA1.
- Oxaloacetate + Propanoyl-CoA <=> 2-Methylcitrate. 2-Methylcitrate + CoA <=> Propanoyl-CoA + Oxaloacetate + H2O (R00931, EC 2.3.3.5). Catalysed by 2-methylcitrate synthase: prpC (HELO_1741).
- 2-Methylcitrate => (Z)-But-2-ene-1,2,3-tricarboxylate. 2-Methylcitrate <=> (Z)-But-2-ene-1,2,3-tricarboxylate + H2O (R04424, EC 4.2.1.79). Catalysed by 2-methylcitrate dehydratase: prpD (HELO_1742).
- (Z)-But-2-ene-1,2,3-tricarboxylate <=> (2S,3R)-3-Hydroxybutane-1,2,3-tricarboxylate. (2S,3R)-3-Hydroxybutane-1,2,3-tricarboxylate <=> (Z)-But-2-ene-1,2,3-tricarboxylate + H2O (R04425, EC 4.2.1.99). Catalysed by aconitate hydratase 2 / 2-methylisocitrate dehydratase: acnB (HELO_2437).
- (2S,3R)-3-Hydroxybutane-1,2,3-tricarboxylate <=> Succinate. (2S,3R)-3-Hydroxybutane-1,2,3-tricarboxylate <=> Pyruvate + Succinate (R00409, EC 4.1.3.30). Catalysed by methylisocitrate lyase: prpB (HELO_1740).
- Propanoyl-CoA <=> Propionyladenylate. Propionyladenylate + CoA <=> AMP + Propanoyl-CoA (R00926, EC 6.2.1.1, 6.2.1.17). Catalysed by acetyl-CoA synthetase: HELO_2142, acsA (HELO_3563); propionyl-CoA synthetase: prpE (HELO_2686).
- Propionyladenylate <=> Propanoate. ATP + Propanoate <=> Diphosphate + Propionyladenylate (R01354, EC 6.2.1.1, 6.2.1.17). Catalysed by acetyl-CoA synthetase: HELO_2142, acsA; propionyl-CoA synthetase: prpE.
- Thiamin diphosphate + 2-Oxobutanoate => 2-(alpha-Hydroxypropyl)thiamine diphosphate. 2-Oxobutanoate + Thiamin diphosphate <=> 2-(alpha-Hydroxypropyl)thiamine diphosphate + CO2 (R10996, EC 1.2.4.4). Catalysed by 2-oxoisovalerate dehydrogenase E1 component subunit alpha: bkdA1 (HELO_2370); 2-oxoisovalerate dehydrogenase E1 component subunit beta: bkdA2 (HELO_2371).
- 2-(alpha-Hydroxypropyl)thiamine diphosphate + Enzyme N6-(lipoyl)lysine <=> Enzyme N6-(S-propyldihydrolipoyl)lysine + Thiamin diphosphate (R10997, EC 1.2.4.4). Catalysed by 2-oxoisovalerate dehydrogenase E1 component subunit alpha: bkdA1; 2-oxoisovalerate dehydrogenase E1 component subunit beta: bkdA2.
- Enzyme N6-(S-propyldihydrolipoyl)lysine => Enzyme N6-(dihydrolipoyl)lysine + Propanoyl-CoA. Propanoyl-CoA + Enzyme N6-(dihydrolipoyl)lysine <=> CoA + Enzyme N6-(S-propyldihydrolipoyl)lysine (R10998, EC 2.3.1.168). Catalysed by 2-oxoisovalerate dehydrogenase E2 component (dihydrolipoyl transacylase): bkdB (HELO_2372).
- Enzyme N6-(dihydrolipoyl)lysine => Enzyme N6-(lipoyl)lysine. Enzyme N6-(dihydrolipoyl)lysine + NAD+ <=> Enzyme N6-(lipoyl)lysine + NADH + H+ (R07618, EC 1.8.1.4). Catalysed by dihydrolipoyl dehydrogenase: lpd (HELO_3110).
- Propanoate <=> Propanoyl-CoA. Acetyl-CoA + Propanoate <=> Acetate + Propanoyl-CoA (R00928, EC 2.8.3.1). Catalysed by propionate CoA-transferase: ydiF (HELO_3948).
- 3-Oxopropanoate <=> beta-Alanine. L-Alanine + 3-Oxopropanoate <=> Pyruvate + beta-Alanine (R00907, EC 2.6.1.18). Catalysed by beta-alanine--pyruvate transaminase: HELO_1291.
- beta-Alanine <=> 3-Oxopropanoate. beta-Alanine + 2-Oxoglutarate <=> 3-Oxopropanoate + L-Glutamate (R00908, EC 2.6.1.19). Catalysed by 4-aminobutyrate aminotransferase / (S)-3-amino-2-methylpropionate transaminase / 5-aminovalerate transaminase: gabT1 (HELO_3082).
- Acetyl-CoA => Malonyl-CoA. ATP + Acetyl-CoA + HCO3- <=> ADP + Orthophosphate + Malonyl-CoA (R00742, EC 6.4.1.2). Catalysed by acetyl-CoA carboxylase, biotin carboxylase subunit: accC (HELO_2180); acetyl-CoA carboxylase carboxyl transferase subunit alpha: accA (HELO_3788); acetyl-CoA carboxylase carboxyl transferase subunit beta: accD (HELO_2240); acetyl-CoA carboxylase biotin carboxyl carrier protein: accB (HELO_2181).
- Malonyl-CoA => Acetyl-CoA. Malonyl-CoA <=> Acetyl-CoA + CO2 (R00233, EC 4.1.1.9). Catalysed by malonyl-CoA decarboxylase: HELO_1501.
- (S)-Methylmalonate semialdehyde => Propanoyl-CoA. (S)-Methylmalonate semialdehyde + CoA + NAD+ <=> Propanoyl-CoA + CO2 + NADH + H+ (R00935, EC 1.2.1.27). Catalysed by malonate-semialdehyde dehydrogenase (acetylating) / methylmalonate-semialdehyde dehydrogenase: mmsA3, mmsA2, mmsA1.
- Succinate <=> Succinyl-CoA. ATP + Succinate + CoA <=> ADP + Orthophosphate + Succinyl-CoA (R00405, EC 6.2.1.5). Catalysed by succinyl-CoA synthetase alpha subunit: sucD (HELO_3108); succinyl-CoA synthetase beta subunit: sucC (HELO_3109).
- Glycerone phosphate => Methylglyoxal. Glycerone phosphate <=> Methylglyoxal + Orthophosphate (R01016, EC 4.2.3.3). Catalysed by methylglyoxal synthase: mgsA (HELO_4244).
- (S)-Lactate <=> Lactoyl-CoA. Lactoyl-CoA + Propanoate <=> (S)-Lactate + Propanoyl-CoA (R01449, EC 2.8.3.1). Catalysed by propionate CoA-transferase: ydiF.

## Modules complete in this genome
- Methylcitrate cycle (M00982)
